Organism: Rattus norvegicus (translated from human by orthology)
Modification: phosphorylation

Substrates and sites (the sources may list a subunit or partner of the modifying enzyme):
1. Eef1a1: Thr432 [HPRD, PhosphoSite, dbPTM, phosphoELM; PMID 17595531]
2. Pdx1: Thr154 [PhosphoSite]
3. Wdr5: Ser49 [PhosphoSite, RLIMS-P, SIGNOR, Sparser; PMID 27661449]

Enzyme: Pask